MapMan bin: Photosynthesis > photophosphorylation > cytochrome b6/f complex > component PetM/VII
Species: Gossypium hirsutum
Database: MapMan bin assignment (PLAZA 5.0)
Identifier: 1.1.2.7
Parent bin: Photosynthesis > photophosphorylation > cytochrome b6/f complex

Genes assigned to this bin (4):
- Gohir.A01G181900
- Gohir.A03G214500
- Gohir.D01G173000
- Gohir.D02G236000
